MapMan bin: Photosynthesis > photophosphorylation > ATP synthase complex > assembly
Species: Lupinus albus
Database: MapMan bin assignment (PLAZA 5.0)
Identifier: 1.1.9.3
Parent bin: Photosynthesis > photophosphorylation > ATP synthase complex
Child terms with annotated genes: Photosynthesis > photophosphorylation > ATP synthase complex > assembly > assembly factor (CGL160) (1); Photosynthesis > photophosphorylation > ATP synthase complex > assembly > assembly factor (BFA1) (1); Photosynthesis > photophosphorylation > ATP synthase complex > assembly > assembly factor (BFA3) (1)

Photosynthesis > photophosphorylation > ATP synthase complex > assembly > assembly factor (CGL160) (1):
- Lalb_Chr01g0006001

Photosynthesis > photophosphorylation > ATP synthase complex > assembly > assembly factor (BFA1) (1):
Lalb_Chr02g0159111

Photosynthesis > photophosphorylation > ATP synthase complex > assembly > assembly factor (BFA3) (1):
- Lalb_Chr03g0025421
